Transport, Inner Membrane in Buchnera aphidicola str Ua Uroleucon ambrosiae
Subsystem of EMBL GEMs Buchnera aphidicola str Ua Uroleucon ambrosiae, a genome-scale metabolic model of Buchnera aphidicola str Ua Uroleucon ambrosiae. It holds 133 reactions and 7 genes.
The model file names no subsystems; reactions are grouped by the subsystem or pathway that their identifiers have in BiGG, VMH, KEGG or MetaCyc, so a group may be only a fragment of its pathway.

1. 1,2 diacylglycerol transport via flipping (periplasm to cytoplasm, n-C18:1)
   1,2-Diacyl-sn-glycerol (dioctadec-11-enoyl, n-C18:1) [periplasm] => 1,2-Diacyl-sn-glycerol (dioctadec-11-enoyl, n-C18:1) [cytosol]

2. (R)-Propane-1,2-diol facilitated transport (periplasm)
   (R)-Propane-1,2-diol [periplasm] <=> (R)-Propane-1,2-diol [cytosol]

3. (S)-Propane-1,2-diol facilitated transport (periplasm)
   (S)-Propane-1,2-diol [periplasm] <=> (S)-Propane-1,2-diol [cytosol]
   Genes: WP_014500007.1

4. 2-Acyl-sn-glycero-3-phosphatidate (n-C18:1) transporter via facilitated diffusion (periplasm)
   2-octadec-11-enoyl-sn-glycerol 3-phosphate [periplasm] => 2-octadec-11-enoyl-sn-glycerol 3-phosphate [cytosol]

5. 2-Acyl-sn-glycero-3-phosphoethanolamine (n-C12:0) transporter via facilitated diffusion (periplasm)
   2-Acyl-sn-glycero-3-phosphoethanolamine (n-C12:0) [periplasm] => 2-Acyl-sn-glycero-3-phosphoethanolamine (n-C12:0) [cytosol]

6. 2-Acyl-sn-glycero-3-phosphoethanolamine (n-C14:0) transporter via facilitated diffusion (periplasm)
   2-Acyl-sn-glycero-3-phosphoethanolamine (n-C14:0) [periplasm] => 2-Acyl-sn-glycero-3-phosphoethanolamine (n-C14:0) [cytosol]

7. 2-Acyl-sn-glycero-3-phosphoethanolamine (n-C16:0) transporter via facilitated diffusion (periplasm)
   2-Acyl-sn-glycero-3-phosphoethanolamine (n-C16:0) [periplasm] => 2-Acyl-sn-glycero-3-phosphoethanolamine (n-C16:0) [cytosol]

8. 2-Acyl-sn-glycero-3-phosphoethanolamine (n-C16:1) transporter via facilitated diffusion (periplasm)
   2-Acyl-sn-glycero-3-phosphoethanolamine (n-C16:1) [periplasm] => 2-Acyl-sn-glycero-3-phosphoethanolamine (n-C16:1) [cytosol]

9. 2-Acyl-sn-glycero-3-phosphoethanolamine (n-C18:0) transporter via facilitated diffusion (periplasm)
   2-Acyl-sn-glycero-3-phosphoethanolamine (n-C18:0) [periplasm] => 2-Acyl-sn-glycero-3-phosphoethanolamine (n-C18:0) [cytosol]

10. 2-Acyl-sn-glycero-3-phosphoethanolamine (n-C18:1) transporter via facilitated diffusion (periplasm)
   2-Acyl-sn-glycero-3-phosphoethanolamine (n-C18:1) [periplasm] => 2-Acyl-sn-glycero-3-phosphoethanolamine (n-C18:1) [cytosol]

11. 2-Acyl-sn-glycero-3-phosphoglycerol (n-C14:0) transporter via facilitated diffusion (periplasm)
   2-Acyl-sn-glycero-3-phosphoglycerol (n-C14:0) [periplasm] => 2-Acyl-sn-glycero-3-phosphoglycerol (n-C14:0) [cytosol]

12. 2-Acyl-sn-glycero-3-phosphoglycerol (n-C14:1) transporter via facilitated diffusion (periplasm)
   2-Acyl-sn-glycero-3-phosphoglycerol (n-C14:1) [periplasm] => 2-Acyl-sn-glycero-3-phosphoglycerol (n-C14:1) [cytosol]

13. 2-Acyl-sn-glycero-3-phosphoglycerol (n-C16:0) transporter via facilitated diffusion (periplasm)
   2-Acyl-sn-glycero-3-phosphoglycerol (n-C16:0) [periplasm] => 2-Acyl-sn-glycero-3-phosphoglycerol (n-C16:0) [cytosol]

14. 2-Acyl-sn-glycero-3-phosphoglycerol (n-C16:1) transporter via facilitated diffusion (periplasm)
   2-Acyl-sn-glycero-3-phosphoglycerol (n-C16:1) [periplasm] => 2-Acyl-sn-glycero-3-phosphoglycerol (n-C16:1) [cytosol]

15. D Glycerate 2 phosphate phosphate antiporter periplasm
   Phosphate [cytosol] + D-Glycerate 2-phosphate [periplasm] => D-Glycerate 2-phosphate [cytosol] + Phosphate [periplasm]

16. 4-hydroxy-L-threonine transport
   H+ [periplasm] + 4-Hydroxy-L-threonine [periplasm] <=> 4-Hydroxy-L-threonine [cytosol] + H+ [cytosol]

17. 5-Dehydro-D-gluconate transport via proton symport, reversible (periplasm)
   5-Dehydro-D-gluconate [periplasm] + H+ [periplasm] <=> 5-Dehydro-D-gluconate [cytosol] + H+ [cytosol]

18. Acetoacetate transport via proton symport  (periplasm)
   Acetoacetate [periplasm] + H+ [periplasm] <=> Acetoacetate [cytosol] + H+ [cytosol]

19. Acetaldehyde reversible transport (periplasm)
   Acetaldehyde [periplasm] <=> Acetaldehyde [cytosol]
   Genes: none (spontaneous)

20. N-Acetyl-D-glucosamine transport via PEP:Pyr PTS  (periplasm)
   Phosphoenolpyruvate [cytosol] + N-Acetyl-D-glucosamine [periplasm] => N-Acetyl-D-glucosamine 6-phosphate [cytosol] + Pyruvate [cytosol]
   Genes: (WP_014499793.1 and WP_014499795.1 and WP_014500050.1) or (WP_014499793.1 and WP_014499794.1 and WP_014499795.1 and WP_014500050.1)

21. Pyruvate reversible transport via proton symport (periplasm)
   H+ [periplasm] + Pyruvate [periplasm] <=> H+ [cytosol] + Pyruvate [cytosol]

22. O-Acetyl-L-serine export via facilitated transport
   O-Acetyl-L-serine [cytosol] => O-Acetyl-L-serine [periplasm]

23. Na+/Acetate symport (periplasm)
   Acetate [periplasm] + Sodium [periplasm] <=> Acetate [cytosol] + Sodium [cytosol]

24. Adenine transport via proton symport (reversible) (periplasm)
   Adenine [periplasm] + H+ [periplasm] <=> Adenine [cytosol] + H+ [cytosol]

25. Aminoimidazole riboside facilitated transport periplasm
   Aminoimidazole-riboside [periplasm] <=> Aminoimidazole-riboside [cytosol]

26. 2-oxoglutarate reversible transport via symport (periplasm)
   2-Oxoglutarate [periplasm] + H+ [periplasm] <=> 2-Oxoglutarate [cytosol] + H+ [cytosol]

27. L-alanine transport in via proton symport (periplasm)
   L-Alanine [periplasm] + H+ [periplasm] => L-Alanine [cytosol] + H+ [cytosol]

28. Allantoin transport in via proton symport (periplasm)
   Allantoin [periplasm] + H+ [periplasm] <=> Allantoin [cytosol] + H+ [cytosol]

29. L-arabinose transport via proton symport (periplasm)
   L-Arabinose [periplasm] + H+ [periplasm] <=> L-Arabinose [cytosol] + H+ [cytosol]

30. L-arginine transport via ABC system (periplasm), EC 3.6.3.21
   ATP [cytosol] + H2O [cytosol] + L-Arginine [periplasm] => ADP [cytosol] + L-Arginine [cytosol] + H+ [cytosol] + Phosphate [cytosol]

31. Arginine/agmatine antiport (periplasm)
   Agmatine [cytosol] + L-Arginine [periplasm] <=> L-Arginine [cytosol] + Agmatine [periplasm]

32. L-asparagine reversible transport via proton symport (periplasm)
   L-Asparagine [periplasm] + H+ [periplasm] <=> L-Asparagine [cytosol] + H+ [cytosol]

33. Aspartate transport via proton symport (2 H) (periplasm)
   L-Aspartate [periplasm] + 2 H+ [periplasm] => L-Aspartate [cytosol] + 2 H+ [cytosol]

34. Beta-alanine transport in via proton symport (periplasm)
   Beta-Alanine [periplasm] + H+ [periplasm] => Beta-Alanine [cytosol] + H+ [cytosol]

35. Butyrate transport via proton symport, reversible (periplasm)
   Butyrate (n-C4:0) [periplasm] + H+ [periplasm] <=> Butyrate (n-C4:0) [cytosol] + H+ [cytosol]

36. Calcium transport via ABC system (periplasm), EC 3.6.3.8
   ATP [cytosol] + H2O [cytosol] + Calcium [periplasm] => ADP [cytosol] + Calcium [cytosol] + H+ [cytosol] + Phosphate [cytosol]

37. L-Cysteinylglycine (Cys-Gly) transport via ABC system (periplasm)
   ATP [cytosol] + H2O [cytosol] + Cys-Gly [periplasm] => ADP [cytosol] + Cys-Gly [cytosol] + H+ [cytosol] + Phosphate [cytosol]

38. Chitobiose transport via PEP:Pyr PTS (periplasm)
   Phosphoenolpyruvate [cytosol] + N,N'-diacetylchitobiose [periplasm] => Diacetylchitobiose-6-phosphate [cytosol] + Pyruvate [cytosol]
   Genes: WP_014499794.1

39. CITt kt
   Citrate [periplasm] + H+ [periplasm] => Citrate [cytosol] + H+ [cytosol]

40. CO2 transporter via diffusion (periplasm)
   CO2 [periplasm] <=> CO2 [cytosol]
   Genes: none (spontaneous)

41. Cytosine transport in via proton symport (periplasm)
   Cytosine [periplasm] + H+ [periplasm] => Cytosine [cytosol] + H+ [cytosol]

42. L-cysteine export via facilitated transport
   L-Cysteine [cytosol] => L-Cysteine [periplasm]

43. M-diaminopimelic acid ABC transport (periplasm)
   ATP [cytosol] + H2O [cytosol] + Meso-2,6-Diaminoheptanedioate [periplasm] => Meso-2,6-Diaminoheptanedioate [cytosol] + ADP [cytosol] + H+ [cytosol] + Phosphate [cytosol]

44. 2-dehydro-3-deoxy-D-gluconate transport via proton symport, reversible (periplasm)
   2-Dehydro-3-deoxy-D-gluconate [periplasm] + H+ [periplasm] <=> 2-Dehydro-3-deoxy-D-gluconate [cytosol] + H+ [cytosol]

45. Dihydroxyacetone transport via facilitated diffusion (periplasm)
   Dihydroxyacetone [periplasm] <=> Dihydroxyacetone [cytosol]

46. D-lactate transport via proton symport (periplasm)
   H+ [periplasm] + D-Lactate [periplasm] <=> H+ [cytosol] + D-Lactate [cytosol]

47. Deoxy D ribose transport via proton symport periplasm
   H+ [periplasm] + Deoxyribose [periplasm] <=> H+ [cytosol] + Deoxyribose [cytosol]

48. Ethanol reversible transport via diffusion (periplasm)
   Ethanol [periplasm] <=> Ethanol [cytosol]
   Genes: none (spontaneous)

49. Fructose-6-phosphate transport via phosphate antiport (periplasm)
   2 Phosphate [cytosol] + D-Fructose 6-phosphate [periplasm] => D-Fructose 6-phosphate [cytosol] + 2 Phosphate [periplasm]

50. Formaldehyde transport via diffusion (periplasm)
   Formaldehyde [periplasm] <=> Formaldehyde [cytosol]
   Genes: none (spontaneous)

51. Iron(II) transport out via antiport (periplasm)
   Fe2+ [cytosol] + H+ [periplasm] + Potassium [periplasm] => H+ [cytosol] + Potassium [cytosol] + Fe2+ [periplasm]

52. Iron (III) transport via ABC system (GTP) (periplasm)
   GTP [cytosol] + H2O [cytosol] + Fe3+ [periplasm] => Fe3+ [cytosol] + GDP [cytosol] + H+ [cytosol] + Phosphate [cytosol]

53. Enterochelin transport (secretion)
   Enterochelin [cytosol] + H+ [periplasm] => H+ [cytosol] + Enterochelin [periplasm]

54. Formamide transport
   Formamide [cytosol] <=> Formamide [periplasm]

55. D-fructuronate transport via proton symport, reversible (periplasm)
   D-Fructuronate [periplasm] + H+ [periplasm] <=> D-Fructuronate [cytosol] + H+ [cytosol]

56. L-fucose transport via proton symport (periplasm)
   L-Fucose [periplasm] + H+ [periplasm] <=> L-Fucose [cytosol] + H+ [cytosol]

57. Glucose-6-phosphate transport via phosphate antiport (periplasm)
   2 Phosphate [cytosol] + D-Glucose 6-phosphate [periplasm] => D-Glucose 6-phosphate [cytosol] + 2 Phosphate [periplasm]

58. D-galactarte transport via proton symport, reversible (periplasm)
   D-Galactarate [periplasm] + H+ [periplasm] <=> D-Galactarate [cytosol] + H+ [cytosol]

59. Galactitol transport via PEP:Pyr PTS (periplasm)
   Phosphoenolpyruvate [cytosol] + Galactitol [periplasm] => Galactitol 1-phosphate [cytosol] + Pyruvate [cytosol]

60. D-galacturonate transport via proton symport, reversible (periplasm)
   D-Galacturonate [periplasm] + H+ [periplasm] <=> D-Galacturonate [cytosol] + H+ [cytosol]

61. D-glucose transport via PEP:Pyr PTS (periplasm)
   Phosphoenolpyruvate [cytosol] + D-Glucose [periplasm] => D-Glucose 6-phosphate [cytosol] + Pyruvate [cytosol]
   Genes: (WP_014499793.1 and WP_014499795.1) or (WP_014499793.1 and WP_014499795.1 and WP_014500050.1) or (WP_014499793.1 and WP_014499794.1 and WP_014499795.1 and WP_014500050.1)

62. D-glucarate transport via proton symport, reversible (periplasm)
   D-Glucarate [periplasm] + H+ [periplasm] <=> D-Glucarate [cytosol] + H+ [cytosol]

63. D-glucuronate transport via proton symport, reversible (periplasm)
   D-Glucuronate [periplasm] + H+ [periplasm] <=> D-Glucuronate [cytosol] + H+ [cytosol]

64. 4-aminobutyrate/glutamate antiport (periplasm)
   4-Aminobutanoate [cytosol] + L-Glutamate [periplasm] <=> L-Glutamate [cytosol] + 4-Aminobutanoate [periplasm]

65. L-glutamate transport via proton symport, reversible (periplasm)
   L-Glutamate [periplasm] + H+ [periplasm] <=> L-Glutamate [cytosol] + H+ [cytosol]

66. Glyceraldehyde facilitated diffusion (periplasm)
   D-Glyceraldehyde [periplasm] <=> D-Glyceraldehyde [cytosol]
   Genes: WP_014500007.1

67. Glycine betaine transport via proton symport (periplasm)
   Glycine betaine [periplasm] + H+ [periplasm] => Glycine betaine [cytosol] + H+ [cytosol]

68. Sn-Glycerol 2-phosphate transport via ABC system (periplasm)
   ATP [cytosol] + H2O [cytosol] + Glycerol 2-phosphate [periplasm] => ADP [cytosol] + Glycerol 2-phosphate [cytosol] + H+ [cytosol] + Phosphate [cytosol]

69. D-glycerate transport via proton symport, reversible (periplasm)
   (R)-Glycerate [periplasm] + H+ [periplasm] <=> (R)-Glycerate [cytosol] + H+ [cytosol]

70. Glycolate transport via proton symport, reversible (periplasm)
   Glycolate [periplasm] + H+ [periplasm] <=> Glycolate [cytosol] + H+ [cytosol]

71. Glycerol transport via channel (periplasm)
   Glycerol [cytosol] <=> Glycerol [periplasm]
   Genes: WP_014500007.1 (can also be spontaneous)

72. Glycine transport in via proton symport (periplasm)
   Glycine [periplasm] + H+ [periplasm] => Glycine [cytosol] + H+ [cytosol]

73. Glutathione export via ABC system (cytoplasm to periplasm)
   ATP [cytosol] + Reduced glutathione [cytosol] + H2O [cytosol] => ADP [cytosol] + H+ [cytosol] + Phosphate [cytosol] + Reduced glutathione [periplasm]
   Genes: WP_014500157.1

74. H2O transport via diffusion (periplasm)
   H2O [periplasm] <=> H2O [cytosol]
   Genes: none (spontaneous)

75. H2s transport (periplasm)
   Hydrogen sulfide [cytosol] => Hydrogen sulfide [periplasm]
   Genes: none (spontaneous)

76. Hydrogen transport diffusion (periplasm)
   H2 [periplasm] <=> H2 [cytosol]
   Genes: none (spontaneous)

77. 3-hydroxycinnamic acid transport via proton symport, reversible (periplasm)
   3-hydroxycinnamic acid [periplasm] + H+ [periplasm] <=> 3-hydroxycinnamic acid [cytosol] + H+ [cytosol]

78. Hexanoate transport via proton symport, reversible (periplasm)
   H+ [periplasm] + Hexanoate (n-C6:0) [periplasm] <=> H+ [cytosol] + Hexanoate (n-C6:0) [cytosol]

79. L-histidine transport via ABC system (periplasm), EC 3.6.3.21
   ATP [cytosol] + H2O [cytosol] + L-Histidine [periplasm] => ADP [cytosol] + H+ [cytosol] + L-Histidine [cytosol] + Phosphate [cytosol]

80. L-homoserineserine efflux via proton symport
   L-Homoserine [cytosol] + H+ [periplasm] => H+ [cytosol] + L-Homoserine [periplasm]

81. 3-(3-hydroxyphenyl)propionate transport via proton symport, reversible (periplasm)
   3-(3-hydroxy-phenyl)propionate [periplasm] + H+ [periplasm] <=> 3-(3-hydroxy-phenyl)propionate [cytosol] + H+ [cytosol]

82. Hypoxanthine transport (periplasm)
   Hypoxanthine [periplasm] <=> Hypoxanthine [cytosol]

83. ICITt kt
   H+ [periplasm] + Isocitrate [periplasm] <=> H+ [cytosol] + Isocitrate [cytosol]

84. L-idonate transport via proton symport, reversible (periplasm), EC 3.6.3
   H+ [periplasm] + L-Idonate [periplasm] <=> H+ [cytosol] + L-Idonate [cytosol]

85. L-isoleucine reversible transport via proton symport (periplasm)
   H+ [periplasm] + L-Isoleucine [periplasm] <=> H+ [cytosol] + L-Isoleucine [cytosol]

86. Indole transport via proton symport, reversible (periplasm)
   H+ [periplasm] + Indole [periplasm] <=> H+ [cytosol] + Indole [cytosol]

87. Lactose transport via proton symport (periplasm)
   H+ [periplasm] + Lactose [periplasm] <=> H+ [cytosol] + Lactose [cytosol]

88. L-leucine reversible transport via proton symport (periplasm)
   H+ [periplasm] + L-Leucine [periplasm] <=> H+ [cytosol] + L-Leucine [cytosol]

89. L-lactate reversible transport via proton symport (periplasm)
   H+ [periplasm] + L-Lactate [periplasm] <=> H+ [cytosol] + L-Lactate [cytosol]

90. L-lysine transport in via proton symport (periplasm)
   H+ [periplasm] + L-Lysine [periplasm] => H+ [cytosol] + L-Lysine [cytosol]

91. Methanol reversible transport via diffusion (periplasm)
   Methanol [periplasm] <=> Methanol [cytosol]
   Genes: none (spontaneous)

92. L-methionine transport via ABC system (periplasm)
   ATP [cytosol] + H2O [cytosol] + L-Methionine [periplasm] => ADP [cytosol] + H+ [cytosol] + L-Methionine [cytosol] + Phosphate [cytosol]

93. Mannitol transport via PEP:Pyr PTS (periplasm)
   Phosphoenolpyruvate [cytosol] + D-Mannitol [periplasm] => D-Mannitol 1-phosphate [cytosol] + Pyruvate [cytosol]

94. Methanesulfonate transport via ABC system (periplasm)
   ATP [cytosol] + H2O [cytosol] + Methanesulfonate [periplasm] => ADP [cytosol] + H+ [cytosol] + Methanesulfonate [cytosol] + Phosphate [cytosol]

95. Nicotinic acid uptake (periplasm)
   Nicotinate [periplasm] => Nicotinate [cytosol]

96. NMN permease (periplasm)
   NMN [periplasm] => NMN [cytosol]

97. Orotate transport via proton symport (2 H) (periplasm)
   2 H+ [periplasm] + Orotate [periplasm] => 2 H+ [cytosol] + Orotate [cytosol]

98. Oxalate:Formate antiporter (periplasm)
   Formate [cytosol] + Oxalate [periplasm] <=> Oxalate [cytosol] + Formate [periplasm]

99. Phosphatidate transport via ABC system (n-C18:1, periplasm)
   ATP [cytosol] + H2O [cytosol] + 1,2-dioctadec-11-enoyl-sn-glycerol 3-phosphate [cytosol] => ADP [cytosol] + H+ [cytosol] + Phosphate [cytosol] + 1,2-dioctadec-11-enoyl-sn-glycerol 3-phosphate [periplasm]
   Genes: WP_014500156.1

100. Phenylacetaldehyde reversible transport via proton symport (periplasm)
   H+ [periplasm] + Phenylacetaldehyde [periplasm] <=> H+ [cytosol] + Phenylacetaldehyde [cytosol]

101. Phenylacetic acid transport via sodium symport MSF
   Sodium [periplasm] + Phenylacetic acid [periplasm] <=> Sodium [cytosol] + Phenylacetic acid [cytosol]

102. Phosphatidylethanolamine transport via ABC system (n-C12:0, periplasm)
   ATP [cytosol] + H2O [cytosol] + Phosphatidylethanolamine (didodecanoyl, n-C12:0) [cytosol] => ADP [cytosol] + H+ [cytosol] + Phosphate [cytosol] + Phosphatidylethanolamine (didodecanoyl, n-C12:0) [periplasm]
   Genes: WP_014500156.1

103. Phosphatidylethanolamine transport via ABC system (n-C14:0, periplasm)
   ATP [cytosol] + H2O [cytosol] + Phosphatidylethanolamine (ditetradecanoyl, n-C14:0) [cytosol] => ADP [cytosol] + H+ [cytosol] + Phosphate [cytosol] + Phosphatidylethanolamine (ditetradecanoyl, n-C14:0) [periplasm]
   Genes: WP_014500156.1

104. Phosphatidylethanolamine transport via ABC system (n-C16:0, periplasm)
   ATP [cytosol] + H2O [cytosol] + Phosphatidylethanolamine (dihexadecanoyl, n-C16:0) [cytosol] => ADP [cytosol] + H+ [cytosol] + Phosphate [cytosol] + Phosphatidylethanolamine (dihexadecanoyl, n-C16:0) [periplasm]
   Genes: WP_014500156.1

105. Phosphatidylethanolamine transport via ABC system (n-C16:1, periplasm)
   ATP [cytosol] + H2O [cytosol] + Phosphatidylethanolamine (dihexadec-9enoyl, n-C16:1) [cytosol] => ADP [cytosol] + H+ [cytosol] + Phosphate [cytosol] + Phosphatidylethanolamine (dihexadec-9enoyl, n-C16:1) [periplasm]
   Genes: WP_014500156.1

106. Phosphatidylethanolamine transport via ABC system (n-C18:0, periplasm)
   ATP [cytosol] + H2O [cytosol] + Phosphatidylethanolamine (dioctadecanoyl, n-C18:0) [cytosol] => ADP [cytosol] + H+ [cytosol] + Phosphate [cytosol] + Phosphatidylethanolamine (dioctadecanoyl, n-C18:0) [periplasm]
   Genes: WP_014500156.1

107. Phosphatidylethanolamine transport via ABC system (n-C18:1, periplasm)
   ATP [cytosol] + H2O [cytosol] + Phosphatidylethanolamine (dioctadec-11-enoyl, n-C18:1) [cytosol] => ADP [cytosol] + H+ [cytosol] + Phosphate [cytosol] + Phosphatidylethanolamine (dioctadec-11-enoyl, n-C18:1) [periplasm]
   Genes: WP_014500156.1

108. Phosphatidylglycerol transport via ABC system (n-C14:0, periplasm)
   ATP [cytosol] + H2O [cytosol] + Phosphatidylglycerol (ditetradecanoyl, n-C14:0) [cytosol] => ADP [cytosol] + H+ [cytosol] + Phosphate [cytosol] + Phosphatidylglycerol (ditetradecanoyl, n-C14:0) [periplasm]
   Genes: WP_014500156.1

109. Phosphatidylglycerol transport via ABC system (n-C14:1, periplasm)
   ATP [cytosol] + H2O [cytosol] + Phosphatidylglycerol (ditetradec-7-enoyl, n-C14:1) [cytosol] => ADP [cytosol] + H+ [cytosol] + Phosphate [cytosol] + Phosphatidylglycerol (ditetradec-7-enoyl, n-C14:1) [periplasm]
   Genes: WP_014500156.1

110. Phosphatidylglycerol transport via ABC system (n-C16:0, periplasm)
   ATP [cytosol] + H2O [cytosol] + Phosphatidylglycerol (dihexadecanoyl, n-C16:0) [cytosol] => ADP [cytosol] + H+ [cytosol] + Phosphate [cytosol] + Phosphatidylglycerol (dihexadecanoyl, n-C16:0) [periplasm]
   Genes: WP_014500156.1

111. Phosphatidylglycerol transport via ABC system (n-C16:1, periplasm)
   ATP [cytosol] + H2O [cytosol] + Phosphatidylglycerol (dihexadec-9-enoyl, n-C16:1) [cytosol] => ADP [cytosol] + H+ [cytosol] + Phosphate [cytosol] + Phosphatidylglycerol (dihexadec-9-enoyl, n-C16:1) [periplasm]
   Genes: WP_014500156.1

112. Phosphatidylglycerol transport via ABC system (n-C18:1, periplasm)
   ATP [cytosol] + H2O [cytosol] + Phosphatidylglycerol (dioctadec-11-enoyl, n-C18:1) [cytosol] => ADP [cytosol] + H+ [cytosol] + Phosphate [cytosol] + Phosphatidylglycerol (dioctadec-11-enoyl, n-C18:1) [periplasm]
   Genes: WP_014500156.1

113. L-phenylalanine reversible transport via proton symport (periplasm)
   H+ [periplasm] + L-Phenylalanine [periplasm] <=> H+ [cytosol] + L-Phenylalanine [cytosol]

114. Propanal transport via channel (periplasm)
   Propanal [cytosol] <=> Propanal [periplasm]

115. H+/Propionate symporter (periplasm)
   H+ [periplasm] + Propionate (n-C3:0) [periplasm] => H+ [cytosol] + Propionate (n-C3:0) [cytosol]

116. 3-phenylpropionate transport via proton symport, reversible (periplasm)
   H+ [periplasm] + Phenylpropanoate [periplasm] <=> H+ [cytosol] + Phenylpropanoate [cytosol]

117. L-Prolinylglycine (Pro-Gly) transport via ABC system (periplasm)
   ATP [cytosol] + H2O [cytosol] + L-Prolinylglycine [periplasm] => ADP [cytosol] + H+ [cytosol] + Phosphate [cytosol] + L-Prolinylglycine [cytosol]

118. L-proline reversible transport via proton symport (periplasm)
   H+ [periplasm] + L-Proline [periplasm] <=> H+ [cytosol] + L-Proline [cytosol]

119. Putrescine transport via ABC system (periplasm), EC 3.6.3.31
   ATP [cytosol] + H2O [cytosol] + Putrescine [periplasm] => ADP [cytosol] + H+ [cytosol] + Phosphate [cytosol] + Putrescine [cytosol]

120. Putrescine/ornithine antiporter (periplasm)
   Ornithine [cytosol] + Putrescine [periplasm] <=> Putrescine [cytosol] + Ornithine [periplasm]

121. Pyridoxamine import
   Pyridoxamine [periplasm] => Pyridoxamine [cytosol]

122. Pyridoxal import
   Pyridoxal [periplasm] => Pyridoxal [cytosol]

123. Shikimate transport in via proton symport (periplasm)
   H+ [periplasm] + Shikimate [periplasm] => H+ [cytosol] + Shikimate [cytosol]

124. Succinate:fumarate antiporter (periplasm)
   Succinate [cytosol] + Fumarate [periplasm] <=> Fumarate [cytosol] + Succinate [periplasm]

125. Tartrate/succinate antiporter (periplasm)
   Succinate [cytosol] + L-tartrate [periplasm] <=> L-tartrate [cytosol] + Succinate [periplasm]

126. D-tartrate transport via proton symport (3 H) (periplasm)
   3 H+ [periplasm] + D-tartrate [periplasm] => 3 H+ [cytosol] + D-tartrate [cytosol]

127. Thiamine transport via ABC system (periplasm)
   ATP [cytosol] + H2O [cytosol] + Thiamin [periplasm] => ADP [cytosol] + H+ [cytosol] + Phosphate [cytosol] + Thiamin [cytosol]

128. L-tryptophan reversible transport via proton symport (periplasm)
   H+ [periplasm] + L-Tryptophan [periplasm] <=> H+ [cytosol] + L-Tryptophan [cytosol]

129. Uracil transport in via proton symport (periplasm)
   H+ [periplasm] + Uracil [periplasm] => H+ [cytosol] + Uracil [cytosol]

130. Urea transport via facilitate diffusion (periplasm)
   Urea [periplasm] <=> Urea [cytosol]
   Genes: WP_014500007.1

131. L-valine transport via ABC system (periplasm)
   ATP [cytosol] + H2O [cytosol] + L-Valine [periplasm] => ADP [cytosol] + H+ [cytosol] + Phosphate [cytosol] + L-Valine [cytosol]

132. Xanthine reversible transport (periplasm)
   Xanthine [periplasm] <=> Xanthine [cytosol]

133. Xanthosine transport via proton symport (periplasm)
   H+ [periplasm] + Xanthosine [periplasm] <=> H+ [cytosol] + Xanthosine [cytosol]

Genes: WP_014500007.1, WP_014499793.1, WP_014499795.1, WP_014500050.1, WP_014499794.1, WP_014500157.1, WP_014500156.1